Organism: Corynebacterium choanae. Proteins placed by automatic annotation (unreviewed entries).

Member: D-alanine--D-alanine ligase (EC 6.3.2.4). Genes: ddl (CCHOA_05010, A0A3G6J945)
  2 D-alanine + ATP = D-alanyl-D-alanine + ADP + phosphate + H(+) [RHEA:11224]
Member: UDP-N-acetylmuramate dehydrogenase (EC 1.3.1.98). Genes: murB (CCHOA_10595, A0A3G6JBM1)
  UDP-N-acetyl-alpha-D-muramate + NADP(+) = UDP-N-acetyl-3-O-(1-carboxyvinyl)-alpha-D-glucosamine + NADPH + H(+) [RHEA:12248]
Member: glutamate racemase (EC 5.1.1.3). Genes: murI (CCHOA_08965, A0A3G6J863)
  L-glutamate = D-glutamate [RHEA:12813]
Member: UDP-N-acetylmuramoyl-L-alanine--D-glutamate ligase (EC 6.3.2.9). Genes: murD (CCHOA_07790, A0A3G6JBC6)
  UDP-N-acetyl-alpha-D-muramoyl-L-alanine + D-glutamate + ATP = UDP-N-acetyl-alpha-D-muramoyl-L-alanyl-D-glutamate + ADP + phosphate + H(+) [RHEA:16429]
Member: UDP-N-acetylglucosamine 1-carboxyvinyltransferase (EC 2.5.1.7). Genes: murA (CCHOA_02150, A0A3G6J4N0)
  phosphoenolpyruvate + UDP-N-acetyl-alpha-D-glucosamine = UDP-N-acetyl-3-O-(1-carboxyvinyl)-alpha-D-glucosamine + phosphate [RHEA:18681]
Member: UDP-N-acetylmuramate--L-alanine ligase (EC 6.3.2.8). Genes: murC (CCHOA_07775, A0A3G6J7A9)
  UDP-N-acetyl-alpha-D-muramate + L-alanine + ATP = UDP-N-acetyl-alpha-D-muramoyl-L-alanine + ADP + phosphate + H(+) [RHEA:23372]
Member: UDP-N-acetylmuramoyl-L-alanyl-D-glutamate--2,6-diaminopimelate ligase (EC 6.3.2.13). Genes: murE (CCHOA_07805, A0A3G6J851)
  UDP-N-acetyl-alpha-D-muramoyl-L-alanyl-D-glutamate + meso-2,6-diaminopimelate + ATP = UDP-N-acetyl-alpha-D-muramoyl-L-alanyl-gamma-D-glutamyl-meso-2,6-diaminopimelate + ADP + phosphate + H(+) [RHEA:23676]
Member: peptidoglycan glycosyltransferase (EC 2.4.99.28). Genes: ftsW3 (CCHOA_07785, A0A3G6J7T4)
  [GlcNAc-(1->4)-Mur2Ac(oyl-L-Ala-gamma-D-Glu-L-Lys-D-Ala-D-Ala)](n)-di-trans,octa-cis-undecaprenyl diphosphate + beta-D-GlcNAc-(1->4)-Mur2Ac(oyl-L-Ala-gamma-D-Glu-L-Lys-D-Ala-D-Ala)-di-trans,octa-cis-undecaprenyl diphosphate = [GlcNAc-(1->4)-Mur2Ac(oyl-L-Ala-gamma-D-Glu-L-Lys-D-Ala-D-Ala)](n+1)-di-trans,octa-cis-undecaprenyl diphosphate + di-trans,octa-cis-undecaprenyl diphosphate + H(+) [RHEA:23708]
Member: UDP-N-acetylmuramoyl-tripeptide--D-alanyl-D-alanine ligase (EC 6.3.2.10). Genes: murF (CCHOA_07800, A0A3G6J817)
  D-alanyl-D-alanine + UDP-N-acetyl-alpha-D-muramoyl-L-alanyl-gamma-D-glutamyl-meso-2,6-diaminopimelate + ATP = UDP-N-acetyl-alpha-D-muramoyl-L-alanyl-gamma-D-glutamyl-meso-2,6-diaminopimeloyl-D-alanyl-D-alanine + ADP + phosphate + H(+) [RHEA:28374]
Member: phospho-N-acetylmuramoyl-pentapeptide-transferase (EC 2.7.8.13). Genes: mraY (CCHOA_07795, A0A3G6J758)
  UDP-N-acetyl-alpha-D-muramoyl-L-alanyl-gamma-D-glutamyl-meso-2,6-diaminopimeloyl-D-alanyl-D-alanine + di-trans,octa-cis-undecaprenyl phosphate = di-trans,octa-cis-undecaprenyl diphospho-N-acetyl-alpha-D-muramoyl-L-alanyl-D-glutamyl-meso-2,6-diaminopimeloyl-D-alanyl-D-alanine + UMP [RHEA:28386]
Member: undecaprenyldiphospho-muramoylpentapeptide beta-N-acetylglucosaminyltransferase (EC 2.4.1.227). Genes: murG (CCHOA_07780, A0A3G6JAK4)
  di-trans,octa-cis-undecaprenyl diphospho-N-acetyl-alpha-D-muramoyl-L-alanyl-D-glutamyl-meso-2,6-diaminopimeloyl-D-alanyl-D-alanine + UDP-N-acetyl-alpha-D-glucosamine = di-trans,octa-cis-undecaprenyl diphospho-[N-acetyl-alpha-D-glucosaminyl-(1->4)]-N-acetyl-alpha-D-muramoyl-L-alanyl-D-glutamyl-meso-2,6-diaminopimeloyl-D-alanyl-D-alanine + UDP + H(+) [RHEA:31227]
Member: lipid II isoglutaminyl synthase (glutamine-hydrolyzing) (EC 6.3.5.13); glutaminase (EC 3.5.1.2). Genes: gatD (CCHOA_11130, A0A3G6JA06)
  beta-D-GlcNAc-(1->4)-Mur2Ac(oyl-L-Ala-gamma-D-Glu-L-Lys-D-Ala-D-Ala)-di-trans,octa-cis-undecaprenyl diphosphate + L-glutamine + ATP + H2O = beta-D-GlcNAc-(1->4)-Mur2Ac(oyl-L-Ala-D-isoglutaminyl-L-Lys-D-Ala-D-Ala)-di-trans,octa-cis-undecaprenyl diphosphate + L-glutamate + ADP + phosphate + H(+) [RHEA:57928]
  L-glutamine + H2O = L-glutamate + NH4(+) [RHEA:15889]
Member: lipid II isoglutaminyl synthase (glutamine-hydrolyzing) (EC 6.3.5.13). Genes: murT (CCHOA_11125, A0A3G6J9Y2)
  beta-D-GlcNAc-(1->4)-Mur2Ac(oyl-L-Ala-gamma-D-Glu-L-Lys-D-Ala-D-Ala)-di-trans,octa-cis-undecaprenyl diphosphate + L-glutamine + ATP + H2O = beta-D-GlcNAc-(1->4)-Mur2Ac(oyl-L-Ala-D-isoglutaminyl-L-Lys-D-Ala-D-Ala)-di-trans,octa-cis-undecaprenyl diphosphate + L-glutamate + ADP + phosphate + H(+) [RHEA:57928]
  beta-D-GlcNAc-(1->4)-Mur2Ac(oyl-L-Ala-gamma-D-Glu-L-Lys-D-Ala-D-Ala)-di-trans,octa-cis-undecaprenyl diphosphate + ATP = beta-D-GlcNAc-(1->4)-Mur2Ac(oyl-L-Ala-gamma-D-O-P-Glu-L-Lys-D-Ala-D-Ala)-di-trans,octa-cis-undecaprenyl diphosphate + ADP [RHEA:59488]
  beta-D-GlcNAc-(1->4)-Mur2Ac(oyl-L-Ala-gamma-D-O-P-Glu-L-Lys-D-Ala-D-Ala)-di-trans,octa-cis-undecaprenyl diphosphate + NH4(+) = beta-D-GlcNAc-(1->4)-Mur2Ac(oyl-L-Ala-D-isoglutaminyl-L-Lys-D-Ala-D-Ala)-di-trans,octa-cis-undecaprenyl diphosphate + phosphate + H(+) [RHEA:57932]
Other members. Genes: lppS (CCHOA_08870, A0A3G6J8C6), CCHOA_09535 (A0A3G6JC88)

Pathway: peptidoglycan biosynthesis (cell wall biogenesis) in Corynebacterium choanae.
